# Biosynthesis of various siderophores - Marinomonas mediterranea
KEGG pathway mme00975
Organism: Marinomonas mediterranea (Prokaryotes > Bacteria > other Gammaproteobacteria > Marinomonas)
The steps and any description are KEGG's general ones. This genome's genes are matched to them by orthology.
Only part of this genome's gene assignments is listed here.
Class: Metabolism > Biosynthesis of other secondary metabolites

[Reactions]
- Links L-Aspartate 4-semialdehyde and L-2,4-Diaminobutanoate. L-Glutamate + L-Aspartate 4-semialdehyde <=> 2-Oxoglutarate + L-2,4-Diaminobutanoate (R06977, EC 2.6.1.76). Catalysed by diaminobutyrate-2-oxoglutarate transaminase: Marme_0951, Marme_1546.
